EMBL GEMs Sporomusa malonica DSM 5090: Nitrogen metabolism
Organism: Sporomusa malonica DSM 5090
12 reactions and 13 genes.
The model file names no subsystems; reactions are grouped by the subsystem or pathway that their identifiers have in BiGG, VMH, KEGG or MetaCyc, so a group may be only a fragment of its pathway.

- Allantoin + H2O -> Allantoate + H+ in the cytosol. Allantoinase (EC 3.5.2.5), encoded by WP_084577206.1 or WP_084577207.1.
- ATP + CO2 + Ammonium <-> ADP + Carbamoyl phosphate + 2 H+ in the cytosol. Carbamate kinase (EC 2.7.2.2), encoded by WP_084575064.1 or WP_084577201.1.
- CO2 + 5,10-Methylenetetrahydrofolate + Nicotinamide adenine dinucleotide - reduced + Ammonium -> Glycine + Nicotinamide adenine dinucleotide + 5,6,7,8-Tetrahydrofolate in the cytosol. GLYCL 2 (EC 2.1.2.10), encoded by WP_084574503.1.
- Ubiquinol-8 [cytosol] + Nitrate [periplasm] -> Ubiquinone-8 [cytosol] + H2O [periplasm] + Nitrite [periplasm]. Nitrate reductase (Ubiquinol-8), no gene assigned.
- 3 Ubiquinol-8 [cytosol] + 2 H+ [periplasm] + Nitrite [periplasm] -> 3 Ubiquinone-8 [cytosol] + 2 H2O [periplasm] + Ammonium [periplasm]. Nitrite Reductase (Ubiquinole-8, periplasm), no gene assigned.
- 3 Menaquinol 8 [cytosol] + 2 H+ [periplasm] + Nitrite [periplasm] -> 3 Menaquinone 8 [cytosol] + 2 H2O [periplasm] + Ammonium [periplasm]. Nitrite Reductase (Menaquinole-8, periplasm), encoded by WP_084576849.1 and WP_084576946.1.
- 8 H+ + Nitrite + 6 Periplasmic cytochromes c type - reduced -> 2 H2O + Ammonium + 6 Periplasmic cytochromes c type oxidized in the periplasm. Nitrite reductase (cytochrome) periplasmic, encoded by WP_084576849.1.
- 2 H+ + 2 Nitric oxide + 2 Rubredoxin reduced -> H2O + Nitrous oxide + 2 Rubredoxin oxidized in the cytosol. Nitric oxide reductase (rubredoxin), encoded by (WP_084574198.1 and WP_084578330.1) or (WP_084577881.1 and WP_084578330.1).
- H+ + Nitrous oxide + Nicotinamide adenine dinucleotide - reduced -> H2O + Nicotinamide adenine dinucleotide + Nitrogen in the cytosol. Nitrous oxide reductase (nadh) (EC 1.7.99.6), encoded by WP_084576947.1.
- 8 H+ + Nitrite + 6 Reduced ferredoxin -> 2 H2O + Ammonium + 6 Oxidized ferredoxin in the cytosol. Ferredoxin-Nitrite Reductase (EC 1.7.7.1), encoded by WP_084573653.1.
- Oxalureate + Phosphate -> Carbamoyl phosphate + Oxamate in the cytosol. Oxamate transcarbamoylase (EC 2.1.3.5), no gene assigned.
- 2 H+ + H2O + (-)-Ureidoglycolate -> CO2 + Glyoxylate + 2 Ammonium in the cytosol. Ureidoglycolate hydrolase (EC 3.5.3.19), encoded by WP_084577200.1.

Genes: WP_084577206.1, WP_084577207.1, WP_084575064.1, WP_084577201.1, WP_084574503.1, WP_084576947.1, WP_084574198.1, WP_084578330.1, WP_084577881.1, WP_084573653.1, WP_084576849.1, WP_084576946.1, WP_084577200.1